# RNA processing > pre-mRNA splicing > U1/U2/U4/U5-associated Sm accessory ribonucleoprotein complex > component Sm-D3

Organism: Davidia involucrata
Source: MapMan bin assignment (PLAZA 5.0)

Genes assigned to this bin (3):
- Dinv41881
- Dinv05529
- Dinv31947

Identifier: 16.2.2.4
Parent bin: RNA processing > pre-mRNA splicing > U1/U2/U4/U5-associated Sm accessory ribonucleoprotein complex
